A KEGG organism pathway
Organism: Gordonia amicalis (Prokaryotes > Bacteria > Actinomycetota > Gordonia)
The steps and any description are KEGG's general ones. This genome's genes are matched to them by orthology.

Reaction sequence 1:
1. Nitrate => Nitrite. Nitrite + Acceptor + H2O <=> Nitrate + Reduced acceptor (R00798, EC 1.7.99.-). Catalysed by nitrate reductase / nitrite oxidoreductase, alpha subunit: IHQ52_21615; nitrate reductase / nitrite oxidoreductase, beta subunit: narH (IHQ52_21620); nitrate reductase gamma subunit: narI (IHQ52_21630). Alternatively: Nitrate + Hydroquinone <=> Nitrite + Quinone + H2O (R09497, EC 1.7.5.1). Catalysed by nitrate reductase / nitrite oxidoreductase, alpha subunit: IHQ52_21615; nitrate reductase / nitrite oxidoreductase, beta subunit: narH; nitrate reductase gamma subunit: narI.
2. Nitrite => Ammonia. Ammonia + 3 NAD+ + 2 H2O <=> Nitrite + 3 NADH + 3 H+ (R00787, EC 1.7.1.15, 1.7.1.4). Catalysed by nitrite reductase (NADH) large subunit: nirB (IHQ52_20935); nitrite reductase (NADH) small subunit: IHQ52_20930; nitrite reductase [NAD(P)H] small subunit: IHQ52_09865; nitrite reductase [NAD(P)H] large subunit: nirB (IHQ52_09860).

Further reactions:
* Nitrite => Ammonia. Ammonia + 3 NADP+ + 2 H2O <=> Nitrite + 3 NADPH + 3 H+ (R00789, EC 1.7.1.4). Catalysed by nitrite reductase [NAD(P)H] small subunit: IHQ52_09865; nitrite reductase [NAD(P)H] large subunit: nirB.
* Ammonia => L-Glutamine. ATP + L-Glutamate + Ammonia <=> ADP + Orthophosphate + L-Glutamine (R00253, EC 6.3.1.2). Catalysed by glutamine synthetase: glnT (IHQ52_04495), IHQ52_09400, glnA (IHQ52_18685), glnA (IHQ52_18710), IHQ52_19495.
* L-Glutamate <=> Ammonia. L-Glutamate + NAD+ + H2O <=> 2-Oxoglutarate + Ammonia + NADH + H+ (R00243, EC 1.4.1.2). Catalysed by glutamate dehydrogenase: IHQ52_17945.
* L-Glutamate <=> Ammonia. L-Glutamate + NADP+ + H2O <=> 2-Oxoglutarate + Ammonia + NADPH + H+ (R00248, EC 1.4.1.13, 1.4.1.4). Catalysed by glutamate dehydrogenase (NADP+): gdhA (IHQ52_13920); glutamate synthase (NADPH) large chain: gltB (IHQ52_03660), gltB (IHQ52_12750); glutamate synthase (NADPH) small chain: IHQ52_03655, IHQ52_12755.
* L-Glutamine => L-Glutamate. 2 L-Glutamate + NADP+ <=> L-Glutamine + 2-Oxoglutarate + NADPH + H+ (R00114, EC 1.4.1.13). Catalysed by glutamate synthase (NADPH) large chain: gltB; glutamate synthase (NADPH) small chain: IHQ52_03655, IHQ52_12755.
* CO2 => HCO3-. HCO3- + H+ <=> CO2 + H2O (R10092, EC 4.2.1.1). Catalysed by carbonic anhydrase: IHQ52_07130, IHQ52_19880.
* HCO3- + Cyanate => Carbamate. Cyanate + H+ + HCO3- <=> CO2 + Carbamate (R03546, EC 4.2.1.104). Catalysed by cyanate lyase: cynS (IHQ52_20310).
* 2-Nitropropane => Nitrite. Ethylnitronate + Oxygen + Reduced FMN <=> Acetaldehyde + Nitrite + FMN + H2O (R00025, EC 1.13.12.16). Catalysed by nitronate monooxygenase: IHQ52_14685.

Other genes on the map:
* IHQ52_20940: NarK/NasA family nitrate transporter [K02575]
* IHQ52_21635: MFS transporter [K02575]

The pathway described above: Nitrogen metabolism - Gordonia amicalis
KEGG pathway gami00910
Class: Metabolism > Energy metabolism

The biological process of the nitrogen cycle is a complex interplay among different microorganisms catalyzing different reactions, where nitrogen is found in various oxidation states ranging from +5 in nitrate to -3 in ammonia. The core nitrogen cycle involves four reduction pathways and two oxidation pathways. Nitrogen fixation is the process of reducing atmospheric molecular nitrogen to ammonia, a biologically useful reduced form incorporated into amino acids and other vital compounds. The ability of fixing atmospheric nitrogen by the nitrogenase enzyme complex is present in restricted prokaryotes (diazotrophs). The other reduction pathways are assimilatory nitrate reduction and dissimilatory nitrate reduction both for conversion to ammonia, and denitrification. Denitrification is a respiration in which nitrate or nitrite is reduced as a terminal electron acceptor under low oxygen or anoxic conditions, producing gaseous nitrogen compounds (N2, NO and N2O) to the atmosphere. The two oxidation pathways are nitrification and anaerobic ammonium oxidation (anammox). Nitrification is the oxidation of ammonia (NH3) with oxygen into nitrite followed by the oxidation of nitrite into nitrate. The first step is performed by ammonia-oxidizing microorganisms (e.g., Nitrosomonas and Nitrosococcus) and the second step by nitrite-oxidizing microorganisms (e.g., Nitrobacter). Anammox is a biochemical process of oxidizing ammonium (NH4+) into dinitrogen gas (N2) using nitrite as an electron acceptor. It occurs in the anammoxosome, a membrane bound compartment inside the cytoplasm, of anammox bacteria (e.g., Planctomycetes).

Modules complete in this genome:
* Dissimilatory nitrate reduction, nitrate => ammonia (M00530)
